L-histidine degradation into L-glutamate in Actinomadura mexicana

Class: Amino-acid degradation. Proteins placed by automatic annotation (unreviewed entries).

Sub-pathway: N-formimidoyl-L-glutamate from L-histidine
Step 1 of 3: histidine ammonia-lyase (EC 4.3.1.3). Genes: SAMN06265355_11016 (A0A239B712)
  L-histidine = trans-urocanate + NH4(+) [RHEA:21232]
Step 2 of 3: urocanate hydratase (EC 4.2.1.49). Genes: hutU (SAMN06265355_11015, A0A239B6Z4)
  4-imidazolone-5-propanoate = trans-urocanate + H2O [RHEA:13101]
Step 3 of 3: imidazolonepropionase (EC 3.5.2.7). Genes: hutI (SAMN06265355_11012, A0A239B7R9)
  4-imidazolone-5-propanoate + H2O = N-formimidoyl-L-glutamate [RHEA:23660]
